EMBL GEMs Streptococcus porci DSM 23759: Citric Acid Cycle
Organism: Streptococcus porci DSM 23759
8 reactions and 8 genes.
The model file names no subsystems; reactions are grouped by the subsystem or pathway that their identifiers have in BiGG, VMH, KEGG or MetaCyc, so a group may be only a fragment of its pathway.

1. Oxoglutarate dehydrogenase (dihydrolipoamide S-succinyltransferase), EC 2.3.1.61
   CoA + S Succinyldihydrolipoamide => Succinyl-CoA + Dihydrolipoamide  (cytosol)
   Genes: WP_027974172.1

2. Succinyl-CoA synthetase (ADP-forming), EC 6.2.1.5
   ATP + CoA + Succinate <=> ADP + Phosphate + Succinyl-CoA  (cytosol)

3. FRD, EC 1.3.5.1
   FADH2 + Fumarate => FAD + Succinate  (cytosol)

4. Malate dehydrogenase, EC 1.1.1.37
   L-Malate + NAD+ <=> H+ + NADH + Oxaloacetate  (cytosol)
   Genes: WP_027974012.1

5. Citrate synthase, EC 2.3.3.3
   Acetyl-CoA + H2O + Oxaloacetate => Citrate + CoA + H+  (cytosol)
   Genes: WP_027973905.1

6. Aconitase, EC 4.2.1.3
   Citrate <=> Isocitrate  (cytosol)
   Genes: WP_027973904.1

7. Isocitrate dehydrogenase (NADP), EC 1.1.1.42
   Isocitrate + NADP+ <=> 2-Oxoglutarate + CO2 + NADPH  (cytosol)
   Genes: WP_027973906.1

8. Citrate lyase, EC 4.1.3.6
   Citrate => Acetate + Oxaloacetate  (cytosol)
   Genes: WP_027973015.1 and WP_027973016.1 and WP_027973017.1

Genes: WP_027973904.1, WP_027974172.1, WP_027973015.1, WP_027973016.1, WP_027973017.1, WP_027973905.1, WP_027973906.1, WP_027974012.1